AMP biosynthesis via de novo pathway in Aspergillus transmontanensis

Class: Purine metabolism. Proteins placed by automatic annotation (unreviewed entries).

Sub-pathway: AMP from IMP
Step 1 of 2: adenylosuccinate synthase (EC 6.3.4.4). Genes: BDV41DRAFT_516199 (A0A5N6VI94)
  IMP + L-aspartate + GTP = N(6)-(1,2-dicarboxyethyl)-AMP + GDP + phosphate + 2 H(+) [RHEA:15753]
Step 2 of 2: adenylosuccinate lyase (EC 4.3.2.2). Genes: BDV41DRAFT_28989 (A0A5N6VHE4)
  N(6)-(1,2-dicarboxyethyl)-AMP = fumarate + AMP [RHEA:16853]
  (2S)-2-[5-amino-1-(5-phospho-beta-D-ribosyl)imidazole-4-carboxamido]succinate = 5-amino-1-(5-phospho-beta-D-ribosyl)imidazole-4-carboxamide + fumarate [RHEA:23920]
